Protein lipoylation via endogenous pathway in Callithrix jacchus

Class: Protein modification. Proteins placed by automatic annotation (unreviewed entries).

Sub-pathway: protein N(6)-(lipoyl)lysine from octanoyl-[acyl-carrier-protein]
Step 1 of 2: lipoyl(octanoyl) transferase (EC 2.3.1.181). Genes: LIPT2 (F6W5F0)
  octanoyl-[ACP] + L-lysyl-[protein] = N(6)-octanoyl-L-lysyl-[protein] + holo-[ACP] + H(+) [RHEA:17665]
Step 2 of 2: lipoyl synthase (EC 2.8.1.8). Genes: LIAS (F6ZHY4)
  [[Fe-S] cluster scaffold protein carrying a second [4Fe-4S](2+) cluster] + N(6)-octanoyl-L-lysyl-[protein] + 2 oxidized [2Fe-2S]-[ferredoxin] + 2 S-adenosyl-L-methionine + 4 H(+) = [[Fe-S] cluster scaffold protein] + N(6)-[(R)-dihydrolipoyl]-L-lysyl-[protein] + 4 Fe(3+) + 2 hydrogen sulfide + 2 5'-deoxyadenosine + 2 L-methionine + 2 reduced [2Fe-2S]-[ferredoxin] [RHEA:16585]

Not placed at a step:
Other members. Genes: LIPT2 (A0ACM8RDT0)
